Organism: Acer truncatum
Source: MapMan bin assignment (PLAZA 5.0)

Genes assigned to this bin (1):
- Atru.chr7.1237

MapMan bin: Phytohormone action > brassinosteroid > conjugation and degradation > brassinosteroid hydroxylase (CYP72B)
Identifier: 11.3.3.2
Parent bin: Phytohormone action > brassinosteroid > conjugation and degradation
